Glutamine biosynthesis in Pyramidobacter piscolens CE91-St28

Genome GCF_022846135.1 (Synergistota); 3 of 6 orthologous groups present.

- GdhA, Glutamate dehydrogenase (COG0334; EC 1.4.1.2;EC 1.4.1.4): MWL86_RS08605 (WP_009163984.1, 424 aa)
  L-glutamate + NAD(+) + H2O = 2-oxoglutarate + NH4(+) + NADH + H(+); L-glutamate + NADP(+) + H2O = 2-oxoglutarate + NH4(+) + NADPH + H(+)
- GlnA, Glutamine synthetase (COG0174; EC 6.3.1.2): MWL86_RS02140 (WP_244389049.1, 452 aa)
  L-glutamate + NH4(+) + ATP = L-glutamine + ADP + phosphate + H(+)
- GltD, NADPH-dependent glutamate synthase small chain (COG0493; EC 1.4.1.13): MWL86_RS01210 (WP_244388949.1, 610 aa), MWL86_RS09170 (WP_244388481.1, 480 aa)
  2 L-glutamate + NADP(+) = L-glutamine + 2-oxoglutarate + NADPH + H(+)
Not found in this genome: GltB1 (COG0067), GltB2 (COG0069), GltB3 (COG0070)
